Organism: Panicum hallii
Source: MapMan bin assignment (PLAZA 5.0)

Genes assigned to this bin (1):
- Pahal.2G395100

MapMan bin: Lipid metabolism > glycerolipid biosynthesis > phosphatidate > endoplasmic reticulum phosphatidate biosynthesis > glycerol-3-phosphate acyltransferase (GPAT9)
Identifier: 5.2.1.2.3
Parent bin: Lipid metabolism > glycerolipid biosynthesis > phosphatidate > endoplasmic reticulum phosphatidate biosynthesis
